A KEGG organism pathway
Organism: Marinobacter salinisoli (Prokaryotes > Bacteria > other Gammaproteobacteria > Marinobacter)
Genes are placed on KEGG's reference pathway by orthology. The organism may not use every step.

## Reactions
  UDP-glucose <=> UDP-glucuronate. UDP-glucose + H2O + 2 NAD+ <=> UDP-glucuronate + 2 NADH + 2 H+ (R00286, EC 1.1.1.22). Catalysed by UDPglucose 6-dehydrogenase: LPB19_10450.
  D-Glucose 1-phosphate => UDP-glucose. UTP + D-Glucose 1-phosphate <=> Diphosphate + UDP-glucose (R00289, EC 2.7.7.9). Catalysed by UTP--glucose-1-phosphate uridylyltransferase: galU (LPB19_10600).
  D-Ribulose 5-phosphate <=> D-Xylulose 5-phosphate (R01529, EC 5.1.3.1). Catalysed by ribulose-phosphate 3-epimerase: rpe (LPB19_02030).

## Compounds on the reference map, across all species
Pyruvate; 2-Oxoglutarate; UDP-glucose; D-Glucose 1-phosphate; Glycerone phosphate; Glycerol; UDP-glucuronate; D-Xylose; D-Glucuronate; D-Ribulose 5-phosphate; 2-Dehydro-3-deoxy-D-gluconate; D-Arabinose; D-Xylulose 5-phosphate; L-Arabinose; Glycolaldehyde; D-Ribulose; D-Xylulose; L-Xylulose; D-Galacturonate; Xylitol; 2,5-Dioxopentanoate; Pectate; Ribitol; D-Lyxose; D-Xylonate; L-Ribulose; D-Mannonate; L-Arabitol; D-Tagaturonate; 3-Dehydro-L-gulonate; Pectin; CDP-ribitol; L-Gulonate; D-Altronate; D-Fructuronate; D-Ribitol 5-phosphate; L-Ribulose 5-phosphate; L-Lyxose; D-Arabitol; D-Xylonolactone; Digalacturonate; L-Glyceraldehyde; D-Xylono-1,4-lactone; beta-D-Glucuronoside; L-Xylulose 5-phosphate; 2-Dehydro-3-deoxy-D-xylonate; 5-Dehydro-4-deoxy-D-glucuronate; (4S)-4,6-Dihydroxy-2,5-dioxohexanoate; (4R,5S)-4,5,6-Trihydroxy-2,3-dioxohexanoate; D-Glucuronate 1-phosphate; L-Xylonate; L-Lyxonate; 4-(4-Deoxy-alpha-D-gluc-4-enuronosyl)-D-galacturonate; L-Xylulose 1-phosphate; 3-Dehydro-L-gulonate 6-phosphate; L-Galactonate; 2-Dehydro-3-deoxy-L-galactonate; 3,6-Anhydro-alpha-L-galactopyranose; 3,6-Anhydro-L-galactonate; D-Ribulose 1-phosphate; 4-Deoxy-L-threo-hex-4-enopyranuronate

This pathway is Pentose and glucuronate interconversions - Marinobacter salinisoli.
KEGG pathway msan00040
Class: Metabolism > Carbohydrate metabolism

## Related pathways
  Glycolysis / Gluconeogenesis; Citrate cycle (TCA cycle); Pentose phosphate pathway; Galactose metabolism; Ascorbate and aldarate metabolism; Amino sugar and nucleotide sugar metabolism; Glycerolipid metabolism; Inositol phosphate metabolism; Riboflavin metabolism
